Interconversion of nucleotide di- and triphosphates

Organism: Plasmodium falciparum
Source: Reactome R-PFA-499943; GO: nucleobase-containing small molecule interconversion (GO:0015949)

Inferred computationally, by protein orthology, from the curated human pathway; names of forms and residue numbers follow that pathway's proteins.

Evidence (PubMed): 177353, 11008000, 5940

Parent pathway: Nucleotide metabolism

Steps, following the curated links (steps without a link are placed after those that make their inputs):

Reaction 1: UTP + L-glutamine + ATP + H2O => CTP + L-glutamate + ADP + phosphate + 2 H(+)
Equation: ATP + UTP + H2O + L-Gln → L-Glu + 2 H+ + CTP + Pi + ADP
Compartment: cytosol
Catalyst: CTPS tetramer, CTP synthase activity (EC 6.3.4.2)
Where:
  L-Gln = L-glutamine zwitterion
  L-Glu = L-glutamate(1-)
  CTPS tetramer = complex of 4 CTPS1 (PF3D7_1410200)
Evidence (PubMed): 16820675, 16179339
Followed by: step 2

Reaction 2: GTP + ADP => GDP + ATP
Equation: (deoxy)nucleotide triphosphates + ADP → (d)NDP + ATP
Compartment: cytosol
Catalyst: NME1,2 hexamers, nucleoside diphosphate kinase activity (EC 2.7.4.6)
Where:
  (deoxy)nucleotide triphosphates = any of GTP, CTP, UTP, dATP, dGTP, dCTP, TTP, dUTP
  TTP = dTTP(4-)
  (d)NDP = any of GDP, CDP, UDP, dADP, dGDP, dCDP, TDP, dUDP
  TDP = dTDP(3-)
  NME1,2 hexamers = any of nucleoside diphosphate kinase 1A:5B heterohexamer, nucleoside diphosphate kinase 2A:4B heterohexamer, NME1:NME2 hexamer, nucleoside diphosphate kinase 4A:2B heterohexamer, nucleoside diphosphate kinase 5A:1B heterohexamer, nucleoside diphosphate kinase A hexamer, nucleoside diphosphate kinase B hexamer
  nucleoside diphosphate kinase 1A:5B heterohexamer = complex of Q8ID43(1-152), 5 Homologues of NME2
  Homologues of NME2 = any of NME2 (PF3D7_0605600)(1-152), Q8ID43(1-152)
  nucleoside diphosphate kinase 2A:4B heterohexamer = complex of 2 Q8ID43(1-152), 4 Homologues of NME2
  NME1:NME2 hexamer = complex of 3 Q8ID43(1-152), 3 Homologues of NME2
  nucleoside diphosphate kinase 4A:2B heterohexamer = complex of 4 Q8ID43(1-152), 2 Homologues of NME2
  nucleoside diphosphate kinase 5A:1B heterohexamer = complex of 5 Q8ID43(1-152), Homologues of NME2
  nucleoside diphosphate kinase A hexamer = complex of 6 Q8ID43(1-152)
  nucleoside diphosphate kinase B hexamer = complex of 6 Homologues of NME2
Evidence (PubMed): 13211603, 1851158, 11277919, 9488696, 12972261

Reaction 3: AMP + ATP => 2 ADP
Equation: ATP + (d)AMP → (d)ADP + ADP
Compartment: cytosol
Catalyst: Adenylate Kinase, AMP kinase activity (EC 2.7.4.3)
Where:
  (d)AMP = any of AMP, dAMP
  dAMP = 2'-deoxyadenosine 5'-monophosphate(2-)
  (d)ADP = any of ADP, dADP
  Adenylate Kinase = any of AK1 (PF3D7_0305800), CMPK1 (PF3D7_0111500)
Evidence (PubMed): 211388, 2542324
Leads on, in another pathway, to: ADP-ATP translocase maintains a high ADP:ATP ratio in the matrix (in Transport of nucleosides and free purine and pyrimidine bases across the plasma membrane)

Reaction 4: 2 ADP => AMP + ATP
Equation: (d)ADP + ADP → ATP + (d)AMP
Compartment: cytosol
Catalyst: Adenylate Kinase, AMP kinase activity (EC 2.7.4.3)
Evidence (PubMed): 211388, 2542324

Reaction 5: CMP + ATP => CDP + ADP
Equation: (d)CMP, UMP + ATP → (d)CDP, UDP + ADP
Compartment: cytosol
Catalyst: CMPK1, AK1, nucleoside monophosphate kinase activity (EC 2.7.4.4)
Where:
  (d)CMP, UMP = any of dCMP, CMP, UMP
  dCMP = 2'-deoxycytosine 5'-monophosphate(2-)
  CMP = cytidine 5'-monophosphate(2-)
  UMP = uridine 5'-monophosphate(2-)
  (d)CDP, UDP = any of dCDP, CDP, UDP
  CMPK1, AK1 = any of CMPK1 (PF3D7_0111500), AK1 (PF3D7_0305800)
Evidence (PubMed): 40615, 11912132
Followed by: step 19

Reaction 6: CDP + ADP => CMP + ATP
Equation: (d)CDP, UDP + ADP → (d)CMP, UMP + ATP
Compartment: cytosol
Catalyst: CMPK1, AK1, nucleoside monophosphate kinase activity (EC 2.7.4.4)
Evidence (PubMed): 40615, 11912132

Reaction 7: dUTP + H2O => dUMP + pyrophosphate
Equation: H2O + dUTP → dUMP + PPi + H+
Compartment: nucleoplasm
Catalyst: DUT trimer, dUTP diphosphatase activity (EC 3.6.1.23)
Where:
  DUT trimer = complex of 3 DUT-2
Evidence (PubMed): 8805593, 8631816
Followed by: step 8

Reaction 8: conversion of dUMP to dTMP
Equation: 5,10-methylenetetrahydrofolate(2-) + dUMP → DHF + TMP
Compartment: cytosol
Catalyst: TS dimer, thymidylate synthase activity (EC 2.1.1.45)
Where:
  5,10-methylenetetrahydrofolate(2-) = (6R)-5,10-methylenetetrahydrofolate(2-)
  DHF = dihydrofolate(2-)
  TMP = dTMP(2-)
  TS dimer = complex of 2 Mg2+, 2 Q8I1R6
Evidence (PubMed): 11278511, 2656695

Reaction 9: AMP + ATP => 2 ADP
Equation: (d)NMPs + ATP → (d)NDPs + ADP
Compartment: cytosol
Catalyst: AK5,7,8,9, nucleoside kinase activity
Where:
  (d)NMPs = any of AMP, dAMP, CMP, dCMP
  (d)NDPs = any of ADP, dADP, CDP, dCDP
  AK5,7,8,9 = any of AK5 dimer, AK9 (PF3D7_0111500)
  AK5 dimer = complex of 2 AK5 (PF3D7_0305800)
Evidence (PubMed): 21080915, 23416111, 10215863

Reaction 10: AMP + ATP => 2 ADP
Equation: ATP + (d)NMPs → (d)NDPs + ADP
Compartment: nucleoplasm
Catalyst: AK6 (PFA_0530c), nucleoside monophosphate kinase activity (EC 2.7.4.4)
Evidence (PubMed): 15630091

Reaction 11: (protein)-disulfide + 2 glutathione => (protein)-dithiol + glutathione disulfide
Equation: 2 GSH + 2xHC-GLRX homologue Q9NLB2 → GSSG + Q9NLB2
Compartment: cytosol
Catalyst: 2xHC-GLRX homologue Q9NLB2, glutathione disulfide oxidoreductase activity
Where:
  GSH = glutathionate(1-)
  2xHC-GLRX homologue Q9NLB2: with L-cystine (cross-link) at 23
  GSSG = glutathione disulfide(2-)
Evidence (PubMed): 7851394
Followed by: step 12, step 13

Reaction 12: NDP + reduced glutaredoxin => dNDP + oxidized glutaredoxin + H2O
Equation: Q9NLB2 + NDP(3-) → dNDP(3-) + 2xHC-GLRX homologue Q9NLB2 + H2O
Compartment: cytosol
Catalyst: RNR (M1M2), ribonucleoside-diphosphate reductase activity, glutaredoxin disulfide as acceptor
Positive regulators: ATP
Inhibited by: dATP
Where:
  NDP(3-) = nucleoside 5'-diphosphate(3-)
  dNDP(3-) = 2'-deoxyribonucleoside 5'-diphosphate(3-)
  RNR (M1M2) = complex of RRM2 dimer, RRM1 dimer
  RRM2 dimer = complex of 2 Fe3+, 2 RRM2 (PF3D7_1405600)
  RRM1 dimer = complex of 2 RRM1 (PF3D7_1437200)
Evidence (PubMed): 19176520, 18997010, 10884394, 16756507, 2668278, 16373698, 9677297, 11796141

Reaction 13: NDP + reduced glutaredoxin => dNDP + oxidized glutaredoxin + H2O
Equation: Q9NLB2 + NDP(3-) → dNDP(3-) + 2xHC-GLRX homologue Q9NLB2 + H2O
Compartment: cytosol
Catalyst: RNR (M1M2B), ribonucleoside-diphosphate reductase activity, glutaredoxin disulfide as acceptor
Positive regulators: ATP
Inhibited by: dATP
Where:
  RNR (M1M2B) = complex of RRM1 dimer, RRM2B dimer
  RRM2B dimer = complex of 2 Fe3+, 4 Homologues of RRM2B
  Homologues of RRM2B = any of RRM2B (PF3D7_1015800), RRM2B (PF3D7_1405600)
Evidence (PubMed): 10716435, 19176520, 18997010, 10884394, 11517226, 2668278, 16373698, 9677297, 11796141, 22847445, 14729598

Reaction 14: AMP + ATP => 2 ADP
Equation: ATP + (d)NMPs → (d)NDPs + ADP
Compartment: mitochondrial matrix
Catalyst: AKLP2(1-223), nucleoside monophosphate kinase activity (EC 2.7.4.4)
Evidence (PubMed): 19766732

Reaction 15: 2 ADP => AMP + ATP
Equation: (d)NDPs + ADP → (d)NMPs + ATP
Compartment: cytosol
Catalyst: AK5,7,8,9, nucleoside kinase activity
Evidence (PubMed): 10215863

Reaction 16: GTP + ADP => GDP + ATP
Equation: (deoxy)nucleotide diphosphates + ADP → (d)NDP + ATP
Compartment: mitochondrial matrix
Catalyst: NME4 hexamer [mitochondrial inner membrane], nucleoside diphosphate kinase activity (EC 2.7.4.6)
Where:
  (deoxy)nucleotide diphosphates = any of GTP, CTP, UTP, dATP, dGTP, dCTP, TTP, dUTP
  NME4 hexamer = complex of 6 Homologues of NME4
  Homologues of NME4 = any of NME4 (PF3D7_0605600), Q8ID43(29-187)
Evidence (PubMed): 10799505, 18635542, 9488696

Reaction 17: GDP + ATP => GTP + ADP
Equation: (d)NDP + ATP → (deoxy)nucleotide diphosphates + ADP
Compartment: mitochondrial matrix
Catalyst: NME4 hexamer [mitochondrial inner membrane], nucleoside diphosphate kinase activity (EC 2.7.4.6)
Evidence (PubMed): 10799505, 18635542, 9488696

Reaction 18: GMP + ATP => GDP + ADP
Equation: (d)GMP + ATP → (d)GDP + ADP
Compartment: cytosol
Catalyst: Q8I2M1, GMP kinase activity (EC 2.7.4.8)
Where:
  (d)GMP = any of GMP, dGMP
  GMP = guanosine 5'-monophosphate(2-)
  dGMP = 2'-deoxyguanosine 5'-monophosphate(2-)
  (d)GDP = any of GDP, dGDP
Evidence (PubMed): 8663313, 6248551, 211390, 177353
Follows, from another pathway: XMP + L-Glutamine + ATP + H2O => GMP + L-Glutamate + AMP + pyrophosphate (in Purine ribonucleoside monophosphate biosynthesis)
Followed by: step 19

Reaction 19: GDP + ATP => GTP + ADP
Equation: (d)NDP + ATP → (deoxy)nucleotide triphosphates + ADP
Compartment: cytosol
Catalyst: NME1,2 hexamers, nucleoside diphosphate kinase activity (EC 2.7.4.6)
Evidence (PubMed): 13211603, 1851158, 11277919, 9488696, 12972261

Reaction 20: GDP + ADP => GMP + ATP
Equation: (d)GDP + ADP → (d)GMP + ATP
Compartment: cytosol
Catalyst: Q8I2M1, GMP kinase activity (EC 2.7.4.8)
Evidence (PubMed): 8663313, 6248551, 211390, 177353

Reaction 21: UTP + L-glutamine + ATP + H2O => CTP + L-glutamate + ADP + phosphate + 2 H(+)
Equation: ATP + UTP + L-Gln + H2O → L-Glu + 2 H+ + CTP + Pi + ADP
Compartment: cytosol
Catalyst: CTPS2 tetramer, CTP synthase activity (EC 6.3.4.2)
Where:
  CTPS2 tetramer = complex of 4 CTPS2 (PF3D7_1410200)
Evidence (PubMed): 10899599, 16179339

Reaction 22: AMP + ATP => 2 ADP
Equation: AMP + ATP → 2 ADP
Compartment: cytosol
Catalyst: Homologues of AK2 [mitochondrial intermembrane space], AMP kinase activity (EC 2.7.4.3)
Where:
  Homologues of AK2 = any of AK2 (GAK), AK2 (AK1)
Evidence (PubMed): 5484814, 6182143

Reaction 23: 2 ADP => AMP + ATP
Equation: 2 ADP → AMP + ATP
Compartment: cytosol
Catalyst: Homologues of AK2 [mitochondrial intermembrane space], AMP kinase activity (EC 2.7.4.3)
Evidence (PubMed): 5484814, 6182143

Reaction 24: NME1:NME3 heterohexamer phosphorylates NDPs to NTPs
Equation: ATP + NDP(3-) → NTP(4-) + ADP
Compartment: cytosol
Catalyst: NME1:NME3 heterohexamer, nucleoside diphosphate kinase activity (EC 2.7.4.6)
Where:
  NTP(4-) = nucleoside 5'-triphoshate(4-)
  NME1:NME3 heterohexamer = complex of 3 Homologues of NME3, 3 Q8ID43(1-152)
  Homologues of NME3 = any of NME3 (PF3D7_0605600), Q8ID43(1-169)
Evidence (PubMed): 11277919

Participating genes (16): AK1, AKLP2, GAK, PF3D7_0111500, PF3D7_0305800, PF3D7_0605600, PF3D7_1015800, PF3D7_1405600, PF3D7_1410200, PF3D7_1437200, PFA_0530c, Q8I1R6, Q8I2M1, Q8ID43, Q8II92, Q9NLB2